A KEGG organism pathway
Organism: Centruroides sculpturatus (bark scorpion) (Eukaryotes > Animals > other Arthropods > Chelicerates)
Genes are placed on KEGG's reference pathway by orthology. The organism may not use every step.

Reaction sequence 1:
Step 1: L-Glutamate => 4-Aminobutanoate. L-Glutamate <=> 4-Aminobutanoate + CO2 (R00261, EC 4.1.1.15). Catalysed by glutamate decarboxylase: Gad1 (111640753).
Step 2: 4-Aminobutanoate <=> Succinate semialdehyde. 4-Aminobutanoate + 2-Oxoglutarate <=> Succinate semialdehyde + L-Glutamate (R01648, EC 2.6.1.19). Catalysed by 4-aminobutyrate aminotransferase / (S)-3-amino-2-methylpropionate transaminase: Gabat (111633844).
Step 3: Succinate semialdehyde => Succinate. Succinate semialdehyde + NAD+ + H2O <=> Succinate + NADH + H+ (R00713, EC 1.2.1.24). Catalysed by succinate-semialdehyde dehydrogenase: Ssadh (111620120).

Reaction sequence 2 (genes listed for only part of it):
Step 1: Acetyl-CoA <=> Acetoacetyl-CoA. 2 Acetyl-CoA <=> CoA + Acetoacetyl-CoA (R00238, EC 2.3.1.9). Catalysed by acetyl-CoA C-acetyltransferase: 111612789, 111612790, Acat1 (111632862).
Step 2: Acetoacetyl-CoA + Acetyl-CoA => (S)-3-Hydroxy-3-methylglutaryl-CoA. (S)-3-Hydroxy-3-methylglutaryl-CoA + CoA <=> Acetyl-CoA + H2O + Acetoacetyl-CoA (R01978, EC 2.3.3.10). Catalysed by hydroxymethylglutaryl-CoA synthase: 111619087.
Step 3: (S)-3-Hydroxy-3-methylglutaryl-CoA => Acetoacetate + Acetyl-CoA. (S)-3-Hydroxy-3-methylglutaryl-CoA <=> Acetyl-CoA + Acetoacetate (R01360, EC 4.1.3.4). Catalysed by hydroxymethylglutaryl-CoA lyase: 111633429.
Step 4: Acetoacetate <=> (R)-3-Hydroxybutanoate. (R)-3-Hydroxybutanoate + NAD+ <=> Acetoacetate + NADH + H+ (R01361, EC 1.1.1.30). Catalysed by 3-hydroxybutyrate dehydrogenase: 111622455, 111638166.
Step 5: From the product of step 3: Acetoacetate => Acetone. Reaction R01366. No gene is listed for this step.

Further reactions:
Acetoacetate <=> Acetoacetyl-CoA. Succinyl-CoA + Acetoacetate <=> Succinate + Acetoacetyl-CoA (R00410, EC 2.8.3.5). Catalysed by 3-oxoacid CoA-transferase: 111619072, SCOT (111628687).
Acetoacetate => Acetoacetyl-CoA. ATP + Acetoacetate + CoA <=> AMP + Diphosphate + Acetoacetyl-CoA (R01357, EC 6.2.1.16). Catalysed by acetoacetyl-CoA synthetase: 111632532.
Butanoyl-CoA => Crotonoyl-CoA. Butanoyl-CoA + FAD <=> FADH2 + Crotonoyl-CoA (R01175, EC 1.3.8.1). Catalysed by butyryl-CoA dehydrogenase: Arc42 (111616279).
Butanoic acid => Butanoyl-CoA. ATP + Butanoic acid + CoA <=> AMP + Diphosphate + Butanoyl-CoA (R01176, EC 6.2.1.2). Catalysed by medium-chain acyl-CoA synthetase: 111628808, 111636577, 111641051.
Crotonoyl-CoA <=> (S)-3-Hydroxybutanoyl-CoA. (S)-3-Hydroxybutanoyl-CoA <=> Crotonoyl-CoA + H2O (R03026, EC 4.2.1.17). Catalysed by enoyl-CoA hydratase: 111620854; enoyl-CoA hydratase / long-chain 3-hydroxyacyl-CoA dehydrogenase: Mtpalpha (111616495).
(S)-3-Hydroxybutanoyl-CoA <=> Acetoacetyl-CoA. (S)-3-Hydroxybutanoyl-CoA + NAD+ <=> Acetoacetyl-CoA + NADH + H+ (R01975, EC 1.1.1.35). Catalysed by 3-hydroxyacyl-CoA dehydrogenase: 111633100.
2-Oxoglutarate => 2-Hydroxyglutarate. 2-Hydroxyglutarate + FAD <=> 2-Oxoglutarate + FADH2 (R03534, EC 1.1.99.2). Catalysed by 2-hydroxyglutarate dehydrogenase: 111642015, 111642314.

Compounds on the reference map, across all species:
Pyruvate; Acetyl-CoA; L-Glutamate; 2-Oxoglutarate; Succinate; Succinyl-CoA; Fumarate; Methanol; Butanoyl-CoA; Acetoacetate; Acetone; Succinate semialdehyde; Butanoic acid; Acetoacetyl-CoA; 4-Aminobutanoate; (S)-3-Hydroxy-3-methylglutaryl-CoA; (R)-Malate; Diacetyl; (R)-Acetoin; Crotonoyl-CoA; 4-Hydroxybutanoic acid; (R)-3-Hydroxybutanoate; (S)-3-Hydroxybutanoyl-CoA; Maleic acid; Butanal; (S)-Acetoin; Propan-2-ol; Vinylacetyl-CoA; Glutaconyl-1-CoA; Butanoylphosphate; 2-Hydroxyglutarate; (R,R)-Butane-2,3-diol; (S,S)-Butane-2,3-diol; 2-Hydroxyglutaryl-CoA; (R)-3-Hydroxybutanoyl-CoA; (R)-3-((R)-3-Hydroxybutanoyloxy)butanoate; (S)-2-Acetolactate; 1-Butanol; Poly-beta-hydroxybutyrate; 3-Butynoate; 3-Butyn-1-al; 3-Butyn-1-ol; 4-Hydroxybutyryl-CoA; Methyl acetate; meso-2,3-Butanediol; Propane; Butane

Name of this pathway: Butanoate metabolism - Centruroides sculpturatus (bark scorpion)
KEGG pathway cscu00650
Class: Metabolism > Carbohydrate metabolism

Modules complete in this genome:
GABA (gamma-Aminobutyrate) shunt (M00027)

Related pathways:
Glycolysis / Gluconeogenesis; Citrate cycle (TCA cycle); Alanine, aspartate and glutamate metabolism; Arginine and proline metabolism; Pyruvate metabolism; Vitamin B6 metabolism
